Pathway: Bacterial secretion system - Paenibacillus sabinae
KEGG pathway psab03070
Organism: Paenibacillus sabinae (Prokaryotes > Bacteria > Bacilli > Paenibacillus)
Genes are placed on KEGG's reference pathway by orthology. The organism may not use every step.
Class: Environmental Information Processing > Membrane transport

Genes:
  PSAB_18155: protein-export membrane protein SecD [K03072]
  PSAB_18150: protein-export membrane protein secF [K03074]
  PSAB_21740: preprotein translocase subunit SecE [K03073]
  PSAB_00805: preprotein translocase subunit SecG [K03075]
  PSAB_21555: preprotein translocase subunit SecY [K03076]
  PSAB_18185: preprotein translocase subunit YajC [K03210]
  PSAB_24235: membrane protein insertase, YidC/Oxa1 family [K03217]
  PSAB_12935: YidC/Oxa1 family membrane protein insertase [K03217]
  PSAB_22265: preprotein translocase subunit SecA [K03070; EC 7.4.2.8]
  PSAB_11985: signal recognition particle-docking protein FtsY [K03110]
  PSAB_14975: signal recognition particle protein [K03106; EC 3.6.5.4]
  PSAB_05050: twin arginine translocase protein A [K03116]
  PSAB_12300: twin-arginine translocation protein, TatA/E family subunit [K03116]
  PSAB_05055: Sec-independent protein translocase subunit TatC [K03118]
  PSAB_12305: Sec-independent protein translocase TatC [K03118]
  PSAB_12310: twin arginine-targeting protein translocase TatC [K03118]
